Protein biosynthesis > ribosome biogenesis > large ribosomal subunit (LSU) > LSU proteome > component RPL35a
Cenchrus purpureus, MapMan bin assignment (PLAZA 5.0)

Identifier: 17.1.2.1.36
Parent bin: Protein biosynthesis > ribosome biogenesis > large ribosomal subunit (LSU) > LSU proteome

Genes assigned to this bin (9):
GWHGAORA003831, GWHGAORA017002, GWHGAORA017040, GWHGAORA019643, GWHGAORA025545, GWHGAORA038772, GWHGAORA053284, GWHGAORA061054, GWHGAORA064114
